MapMan bin: Nucleotide metabolism > pyrimidines > catabolism > pyrimidine monophosphate hydrolase
Species: Spirodela polyrhiza
Database: MapMan bin assignment (MapMan store resource 545)
Identifier: 6.2.4.1
Parent bin: Nucleotide metabolism > pyrimidines > catabolism

Genes assigned to this bin (1):
- spipo6g0035800
